chlorophyll a degradation II

Organism: Solanum lycopersicum
Source: TomatoCyc table of 20230103 (computationally predicted pathway/genome database)

Identifier: PWY-6927
Pathway class: Chlorophyll a Degradation
Linked pathways: chlorophyll a -> chlorophyll cycle
Evidence in the reference record: computational

Summary (from the reference record of this pathway):
General Background Chlorophyll degradation, corresponding to the loss of green color, is an integral part of leaf senescence and fruit ripening [PMID 16113212, 15012204, 10767575, 12675736]. Chlorophyll degradation may follow one of two routes, likely depending on the physiogical context in which it occurs. This pathway, chlorophyll a degradation II, begins in the chloroplast and may be the primary route for chlorophyll degradation in senescing leaves in Arabidopsis thaliana col and other species, such as broccoli (Brassica oleracea) [PMID 19304936, 20727617]. Meanwhile, the chlorophyll a degradation I pathway may be cytosolic and may operate during fruit senescence and in response to pathogens and wounding [PMID 15598807, 18633118]. Both of these pathways appear to lead to the production of a colourless, blue-fluorescing intermediate (primary fluorescent chlorophyll catabolite or pFCC) via the formation of a red chlorophyll catabolite (RCC). Following export of pFCC from the chloroplast, the final steps of chlorophyll catabolism are species-specific and involve a diversity of modifications of pFCC before the catabolites are finally stored in the vacuole in the form of a nonfluorescent chlorophyll catabolite, or NCCs [PMID 15012204, 16448336]. NCCs share a common tetrapyrrolic skeleton with an oxygenolytically opened porphyrin macrocycle, with peripheral, species-specific modification at several side chains within different NCCs. The final conversion of modified FCCs to NCCs is a non-enzymatic reaction catalyzed by the acidic vacuolar pH. About This Pathway In this route of chlorophyll degradation, the magnesium is removed from chlorophyll a prior to the dephytylation step. The first enzyme in this pathway has not been discovered to date, but the pheophyinase (PPH) enzyme catalyzing the second reaction in Arabidopsis thaliana col has been identified and characterized [PMID 19304936]. Evidence for this alternative route was collected after it was observed that the two chlorophyllases that catalyze the first step of the chlorophyll a degradation I variant pathway are not required for chlorophyll breakdown during leaf senescence in Arabidopsis thaliana col [PMID 17996203]. It was also noted that PPH transcript levels are upregulated in senescing Arabidopsis leaves [PMID 19304936]. The next two steps, which are shared by both variant pathways, are decisive in the loss of green colour. The ring-opening of, and production of the first identifiable colourless product pFCC from pheophorbide a requires two proteins from gerontoplasts membranes and stroma. Opening of the ring through oxygenolysis of pheophorbide a is catalyzed by the membrane-localized, nonheme iron-containing monooxygenase, pheophorbide a oxygenase (PaO) which yields red bilin RCC. This compound is channeled to RCCR which further reduces it to form pFCC. Both enzymes use reduced ferredoxin as immediate electron donor [PMID 15012204].

Reaction steps:
1. chlorophyll a + 3 H+ => pheophytin a + Mg2+ (EC 4.99.1.10; RXN-8378)
   enzyme: magnesium dechelatase, encoded by Solyc04g063240.3
2. pheophytin a + H2O => pheophorbide a + phytol + 2 H+ (EC 3.1.1.14; RXN-8357)
   enzyme: pheophytinase a, encoded by Solyc01g088090.3, Solyc02g062610.3, Solyc02g070490.4, Solyc02g085070.1, Solyc10g049560.3, Solyc12g098660.3
3. pheophorbide a + dioxygen + 2 reduced ferredoxin [iron-sulfur] cluster + 2 H+ => epoxypheophorbide a + H2O + 2 oxidized ferredoxin [iron-sulfur] cluster (RXN-17252)
   enzyme: enzyme, encoded by Solyc04g039870.3, Solyc04g040160.4, Solyc11g066440.2, Solyc12g096550.2
4. epoxypheophorbide a + H2O => red chlorophyll catabolite (RXN-17253; spontaneous)
5. red chlorophyll catabolite + 2 reduced ferredoxin [iron-sulfur] cluster + 2 H+ => primary fluorescent chlorophyll catabolite + 2 oxidized ferredoxin [iron-sulfur] cluster (EC 1.3.7.12; RXN-7741)
   enzyme: red chlorophyll catabolite reductase, encoded by Solyc03g044470.5

Genes (12): Solyc04g063240, Solyc01g088090, Solyc02g062610, Solyc02g070490, Solyc02g085070, Solyc10g049560, Solyc12g098660, Solyc04g039870, PTC52, Solyc11g066440, Solyc12g096550, Solyc03g044470
